Peptidoglycan biosynthesis in Sinomicrobium oceani

Class: Cell wall biogenesis. Proteins placed by automatic annotation (unreviewed entries).

Member: D-alanine--D-alanine ligase (EC 6.3.2.4). Genes: ddl (SAMN02927921_00087, A0A1K1LMM1)
  2 D-alanine + ATP = D-alanyl-D-alanine + ADP + phosphate + H(+) [RHEA:11224]
Member: UDP-N-acetylmuramate dehydrogenase (EC 1.3.1.98). Genes: murB (SAMN02927921_03810, A0A1K1RPK7)
  UDP-N-acetyl-alpha-D-muramate + NADP(+) = UDP-N-acetyl-3-O-(1-carboxyvinyl)-alpha-D-glucosamine + NADPH + H(+) [RHEA:12248]
Member: glutamate racemase (EC 5.1.1.3). Genes: murI (SAMN02927921_01009, A0A1K1N4U7)
  L-glutamate = D-glutamate [RHEA:12813]
Member: UDP-N-acetylmuramoyl-L-alanine--D-glutamate ligase (EC 6.3.2.9). Genes: murD (SAMN02927921_03512, A0A1K1RFD2)
  UDP-N-acetyl-alpha-D-muramoyl-L-alanine + D-glutamate + ATP = UDP-N-acetyl-alpha-D-muramoyl-L-alanyl-D-glutamate + ADP + phosphate + H(+) [RHEA:16429]
Member: UDP-N-acetylglucosamine 1-carboxyvinyltransferase (EC 2.5.1.7). Genes: murA (SAMN02927921_00409, A0A1K1M5W2)
  phosphoenolpyruvate + UDP-N-acetyl-alpha-D-glucosamine = UDP-N-acetyl-3-O-(1-carboxyvinyl)-alpha-D-glucosamine + phosphate [RHEA:18681]
Member: UDP-N-acetylmuramate--L-alanine ligase (EC 6.3.2.8). Genes: murC (SAMN02927921_03509, A0A1K1RGR3)
  UDP-N-acetyl-alpha-D-muramate + L-alanine + ATP = UDP-N-acetyl-alpha-D-muramoyl-L-alanine + ADP + phosphate + H(+) [RHEA:23372]
Member: UDP-N-acetylmuramoyl-L-alanyl-D-glutamate--2,6-diaminopimelate ligase (EC 6.3.2.13). Genes: murE (SAMN02927921_03514, A0A1K1RFE4)
  UDP-N-acetyl-alpha-D-muramoyl-L-alanyl-D-glutamate + meso-2,6-diaminopimelate + ATP = UDP-N-acetyl-alpha-D-muramoyl-L-alanyl-gamma-D-glutamyl-meso-2,6-diaminopimelate + ADP + phosphate + H(+) [RHEA:23676]
Member: peptidoglycan glycosyltransferase (EC 2.4.99.28). Genes: mtgA (SAMN02927921_02976, A0A1K1QY39)
  [GlcNAc-(1->4)-Mur2Ac(oyl-L-Ala-gamma-D-Glu-L-Lys-D-Ala-D-Ala)](n)-di-trans,octa-cis-undecaprenyl diphosphate + beta-D-GlcNAc-(1->4)-Mur2Ac(oyl-L-Ala-gamma-D-Glu-L-Lys-D-Ala-D-Ala)-di-trans,octa-cis-undecaprenyl diphosphate = [GlcNAc-(1->4)-Mur2Ac(oyl-L-Ala-gamma-D-Glu-L-Lys-D-Ala-D-Ala)](n+1)-di-trans,octa-cis-undecaprenyl diphosphate + di-trans,octa-cis-undecaprenyl diphosphate + H(+) [RHEA:23708]
Member: UDP-N-acetylmuramoyl-tripeptide--D-alanyl-D-alanine ligase (EC 6.3.2.10). Genes: murF (SAMN02927921_01211, A0A1K1NET8)
  D-alanyl-D-alanine + UDP-N-acetyl-alpha-D-muramoyl-L-alanyl-gamma-D-glutamyl-meso-2,6-diaminopimelate + ATP = UDP-N-acetyl-alpha-D-muramoyl-L-alanyl-gamma-D-glutamyl-meso-2,6-diaminopimeloyl-D-alanyl-D-alanine + ADP + phosphate + H(+) [RHEA:28374]
Member: phospho-N-acetylmuramoyl-pentapeptide-transferase (EC 2.7.8.13). Genes: mraY (SAMN02927921_03513, A0A1K1RGU3)
  UDP-N-acetyl-alpha-D-muramoyl-L-alanyl-gamma-D-glutamyl-meso-2,6-diaminopimeloyl-D-alanyl-D-alanine + di-trans,octa-cis-undecaprenyl phosphate = di-trans,octa-cis-undecaprenyl diphospho-N-acetyl-alpha-D-muramoyl-L-alanyl-D-glutamyl-meso-2,6-diaminopimeloyl-D-alanyl-D-alanine + UMP [RHEA:28386]
Member: undecaprenyldiphospho-muramoylpentapeptide beta-N-acetylglucosaminyltransferase (EC 2.4.1.227). Genes: murG (SAMN02927921_03510, A0A1K1RFS8)
  di-trans,octa-cis-undecaprenyl diphospho-N-acetyl-alpha-D-muramoyl-L-alanyl-D-glutamyl-meso-2,6-diaminopimeloyl-D-alanyl-D-alanine + UDP-N-acetyl-alpha-D-glucosamine = di-trans,octa-cis-undecaprenyl diphospho-[N-acetyl-alpha-D-glucosaminyl-(1->4)]-N-acetyl-alpha-D-muramoyl-L-alanyl-D-glutamyl-meso-2,6-diaminopimeloyl-D-alanyl-D-alanine + UDP + H(+) [RHEA:31227]
